Organism: Physcomitrium patens
Source: MapMan bin assignment (PLAZA 5.0)

Genes assigned to this bin (2):
- LOC112295273 (AP-1 complex subunit mu-2)
- LOC112296070 (AP-1 complex subunit mu-2)

MapMan bin: Vesicle trafficking > post-Golgi trafficking > clathrin coated vesicle (CCV) machinery > AP-1 trans-Golgi network cargo adaptor complex > medium subunit mu (AP1M)
Identifier: 22.3.1.2.3
Parent bin: Vesicle trafficking > post-Golgi trafficking > clathrin coated vesicle (CCV) machinery > AP-1 trans-Golgi network cargo adaptor complex
